2-deoxy-D-ribose 1-phosphate degradation in Eurystomus gularis

Class: Carbohydrate degradation. Proteins placed by automatic annotation (unreviewed entries).

Sub-pathway: D-glyceraldehyde 3-phosphate and acetaldehyde from 2-deoxy-alpha-D-ribose 1-phosphate
Step 2 of 2: deoxyribose-phosphate aldolase (EC 4.1.2.4). Genes: Dera (EURGUL_R02429, A0A7L4D9U5)
  2-deoxy-D-ribose 5-phosphate = D-glyceraldehyde 3-phosphate + acetaldehyde [RHEA:12821]
